# Lipid metabolism > lipid degradation > fatty acid degradation > core beta-oxidation > multifunctional enzyme (MFP)

Organism: Helianthus annuus
Source: MapMan bin assignment (PLAZA 5.0)

Genes assigned to this bin (7):
- HanXRQChr03g0061501
- HanXRQChr03g0089421
- HanXRQChr03g0089451
- HanXRQChr10g0318651
- HanXRQChr12g0355031
- HanXRQChr13g0418991
- HanXRQChr13g0419031

Identifier: 5.7.3.2.2
Parent bin: Lipid metabolism > lipid degradation > fatty acid degradation > core beta-oxidation
